Organism: Triticum urartu
Source: WheataCyc enzyme list, placed on PMN pathways by enzyme name (computationally predicted pathway/genome database)

Reaction steps:
1. lauroyl-CoA + H2O => H+ + laurate + coenzyme A (EC 3.1.2.2)
   no enzyme is linked to this step in the database
2. laurate + NADPH + dioxygen + H+ => 7-hydroxylaurate + NADP+ + H2O (EC 1.14.13.206)
   enzyme: laurate 7-monooxygenase, encoded by TuG1812G0700003431.01
3. coenzyme A + 7-hydroxylaurate + ATP => 7-hydroxylauroyl-CoA + diphosphate + AMP (EC 6.2.1.3)
   no enzyme is linked to this step in the database
4. 7-hydroxylauroyl-CoA + 3 malonyl-CoA + 2 H+ => 2-(8-hydroxy-2-oxotridecyl)-6-oxopyran-4-olate + 3 CO2 + 4 coenzyme A
   no enzyme is linked to this step in the database
5. 2-(8-hydroxy-2-oxotridecyl)-6-oxopyran-4-olate + NADPH + H+ => 2-(2,8-dihydroxytridecyl)-6-oxopyran-4-olate + NADP+ (EC 1.1.1)
   enzyme: tetraketide alpha-pyrone reductase, encoded by TuG1812G0500003090.01, TuG1812G0700002637.01
6. 7-hydroxylauroyl-CoA + 2 NADPH + 2 H+ => dodecane-1,7-diol + coenzyme A + 2 NADP+ (EC 1.2.1.84)
   no enzyme is linked to this step in the database
   follows step 3
7. stearoyl-CoA + H2O => H+ + stearate + coenzyme A (EC 3.1.2.2)
   no enzyme is linked to this step in the database
8. stearate + dioxygen + a reduced [NADPH-hemoprotein reductase] => 18-hydroxystearate + an oxidized [NADPH-hemoprotein reductase] + H2O (EC 1.14.14.80)
   no enzyme is linked to this step in the database
9. 18-hydroxystearate + coenzyme A + ATP => 18-hydroxystearoyl-CoA + diphosphate + AMP (EC 6.2.1.3)
   no enzyme is linked to this step in the database
10. 18-hydroxystearoyl-CoA + 2 NADPH + 2 H+ => 1,18-octadecane-diol + coenzyme A + 2 NADP+ (EC 1.2.1.84)
   no enzyme is linked to this step in the database
11. oleoyl-CoA + H2O => H+ + oleate + coenzyme A (EC 3.1.2.2)
   no enzyme is linked to this step in the database
12. oleate + dioxygen + a reduced [NADPH-hemoprotein reductase] => 18-hydroxyoleate + an oxidized [NADPH-hemoprotein reductase] + H2O (EC 1.14.14.80)
   enzyme: oleate 18-hydroxylase, encoded by TuG1812G0400003235.01
13. 18-hydroxyoleate + coenzyme A + ATP => 18-hydroxyoleoyl-CoA + diphosphate + AMP (EC 6.2.1.3)
   no enzyme is linked to this step in the database
14. 18-hydroxyoleoyl-CoA + 2 NADPH + 2 H+ => (9Z)-octadec-9-ene-1,18-diol + coenzyme A + 2 NADP+ (EC 1.2.1.84)
   no enzyme is linked to this step in the database
15. palmitoyl-CoA + H2O => H+ + palmitate + coenzyme A (EC 3.1.2.2)
   enzyme: palmitoyl-CoA thioesterase, encoded by TuG1812G0200004589.01, TuG1812G0500003352.01, TuG1812G0100001125.01, TuG1812G0500002475.01
16. palmitate + dioxygen + a reduced [NADPH-hemoprotein reductase] => 16-hydroxypalmitate + an oxidized [NADPH-hemoprotein reductase] + H2O (EC 1.14.14.80)
   no enzyme is linked to this step in the database
17. 16-hydroxypalmitate + coenzyme A + ATP => 16-hydroxypalmitoyl-CoA + diphosphate + AMP (EC 6.2.1.3)
   no enzyme is linked to this step in the database
18. 16-hydroxypalmitoyl-CoA + 2 NADPH + 2 H+ => 1,16-hexadecane-diol + coenzyme A + 2 NADP+ (EC 1.2.1.84)
   no enzyme is linked to this step in the database

Genes (8): TuG1812G0700003431.01, TuG1812G0500003090.01, TuG1812G0700002637.01, TuG1812G0400003235.01, TuG1812G0200004589.01, TuG1812G0500003352.01, TuG1812G0100001125.01, TuG1812G0500002475.01

Pathway name: sporopollenin precursors biosynthesis

Identifier: PWY-6733
Synonyms: sporopollenin monomer biosynthesis
Pathway class: Metabolic Clusters; Plant Cell Structures
Evidence in the reference record: experimental
References: PMID 21193572

Summary (from the reference record of this pathway):
Sporopollenin is a complex polymer that constitutes the outer (exine) layer of spores and pollen wall. The sporopollenin polymer confers on the exine physical strength, chemical inertness and elasticity. The chemical composition of sporopollenin remains poorly characterized due to its extreme resistance to chemical and biological degradations. However limited data indicates the presence of aliphatic polyhydroxy compounds and phenolic hydroxyl groups [PMID 14713155]. Several genes and their encoded enzymes involved in sporopollenin biosynthesis have been identified in the recent years [PMID 21193572, 19700560, 21193570, 17496121, 19218397]. The genetic and biochemical data further suggest that sporopollenin components include hydroxylated fatty acids and their derived tetraketide α-pyrones. The sporopollenin components are presumably coupled with ester and ether linkages. Nonetheless, the exact chemical nature of the sporopollenin polymer and its components still remains to be elucidated. For example, although in vitro enzyme characterization supports the presence of tetraketide α-pyrones but their occurrence in Arabidopsis has not been reported. CYP704B1, CYP703A2, ACOS5, PKSA, PKSB, TKPR1 and TKPR2 are tightly co-expressed.
